TRNA-queuosine biosynthesis in Lawsonella clevelandensis

Class: tRNA modification. Proteins placed by automatic annotation (unreviewed entries).

Member: tRNA-guanosine(34) preQ1 transglycosylase (EC 2.4.2.29). Genes: tgt (LC603019_00717, A0A5E3ZWH4)
  7-aminomethyl-7-carbaguanine + guanosine(34) in tRNA = 7-aminomethyl-7-carbaguanosine(34) in tRNA + guanine [RHEA:24104]
